Amino acids and related molecules in Tetrasphaera elongata Lp2
Subsystem of EMBL GEMs Tetrasphaera elongata Lp2, a genome-scale metabolic model of Tetrasphaera elongata Lp2. It holds 3 reactions and 3 genes.
The model file names no subsystems; reactions are grouped by the subsystem or pathway that their identifiers have in BiGG, VMH, KEGG or MetaCyc, so a group may be only a fragment of its pathway.

1. Acetylornithine deacetylase, EC 3.5.1.14, 3.5.1.16
   N2-Acetyl-L-ornithine + H2O -> Acetate + L Ornithine  (cytosol)
   Genes: WP_010850237.1

2. Ornithine transaminase, EC 2.6.1.13
   2-Oxoglutarate + L Ornithine -> L-Glutamate + L-Glutamate 5-semialdehyde  (cytosol)
   Genes: WP_010849571.1

3. Arginase, EC 3.5.3.1
   L-Arginine + H2O -> Urea + L Ornithine  (cytosol)
   Genes: WP_010851903.1